Organism: Drosophila melanogaster

Inferred computationally, by protein orthology, from the curated human pathway; names of forms and residue numbers follow that pathway's proteins.

Steps, following the curated links (steps without a link are placed after those that make their inputs):

Step 1: palmitoyl-CoA + DHAP => 1-palmitoylglycerone phosphate + CoASH
Equation: PalmCoA + DHAP => CoA-SH + Palmitoylglycerone phosphate
Compartment: peroxisomal matrix
Enzyme or catalyst: GNPAT:AGPS complex, glycerone-phosphate O-acyltransferase activity (active unit: GNPAT) (EC 2.3.1.42)
Where:
  PalmCoA = palmitoyl-CoA(4-)
  DHAP = glycerone phosphate(2-)
  CoA-SH = coenzyme A(4-)
  Palmitoylglycerone phosphate = 1-palmitoylglycerone 3-phosphate(2-)
  GNPAT:AGPS complex = complex of AGPS:FAD, GNPAT
  AGPS:FAD = complex of FAD(3-), AGPS
References, PMID: 10215861, 8186247, 9536089, 11237722
Leads to: step 2

Step 2: 1-palmitoylglycerone phosphate + hexadecanol => O-hexadecylglycerone phosphate + palmitate
Equation: HXOL + Palmitoylglycerone phosphate => PALM + GO3P
Compartment: peroxisomal matrix
Enzyme or catalyst: GNPAT:AGPS complex, alkylglycerone-phosphate synthase activity (active unit: AGPS:FAD) (EC 2.5.1.26)
Where:
  HXOL = hexadecan-1-ol
  PALM = hexadecanoate
  GO3P = 1-alkylglycerone 3-phosphate(2-)
References, PMID: 10215861, 10415121, 10692424
Follows, from another pathway: ABCD1-3 dimers transfer LCFAs from cytosol to peroxisomal matrix

Step 3: DHRS7B reduces GO3P to HXDG3P
Equation: NADPH + GO3P + H+ => NADP+ + HXDG3P
Compartment: cytosol
Enzyme or catalyst: DHRS7B (CG7601) [peroxisomal membrane], acylglycerone-phosphate reductase (NADP+) activity (EC 1.1.1.101)
Where:
  HXDG3P = 1-hexadecyl-sn-glycerol 3-phosphate
References, PMID: 2335525, 22863804
Leads on, in another pathway, to: 1-acyl LPA is acylated to PA by AGPAT (LPAAT)

Genes (3): Agps, CG7601, Gnpat

Pathway: Plasmalogen biosynthesis
Reactome R-DME-75896; GO: ether lipid biosynthetic process (GO:0008611)

Part of: Wax and plasmalogen biosynthesis

References, PMID: 11275267, 10553003